Organism: Caenorhabditis elegans
Category: Metabolite Pathway / Metabolic
Propagated by homology from SMP0000466

Steps:
1. D-Glucose => Pyruvic acid; in Mitochondrion
2. Transport: Pyruvic acid [Cytosol] => Pyruvic acid [Mitochondrial Matrix]; transporter: Probable mitochondrial pyruvate carrier 1 (mpc-1)
3. Pyruvic acid => Acetyl-CoA; catalysed by Pyruvate dehydrogenase E1 (pdhb-1, pdha-1); EC 1.2.4.1; in Mitochondrial Matrix
4. Adenosine triphosphate + Hydrogen carbonate + Pyruvic acid => Adenosine diphosphate + Phosphate + Oxalacetic acid; catalysed by Pyruvate carboxylase, mitochondrial (pyc-1); EC 6.4.1.1; in Mitochondrion
5. Acetyl-CoA + Water + Oxalacetic acid => Coenzyme A + Citric acid; catalysed by Citrate synthase, mitochondrial (cts-1); EC 2.3.3.1; in Mitochondrial Matrix
6. Transport: Citric acid [Mitochondrial Matrix] => Citric acid [Cytosol]
7. Adenosine triphosphate + Coenzyme A + Citric acid => Adenosine diphosphate + Oxalacetic acid + Acetyl-CoA; catalysed by ATP-citrate synthase (acly-1); EC 2.3.3.8; in Cytosol
8. Oxalacetic acid + Hydrogen + NADPH => NAD + L-Malic acid; catalysed by Malate dehydrogenase (mdh-1); in Cytosol
9. Transport: L-Malic acid [Cytosol] => L-Malic acid [Mitochondrion]; transporter: Mitochondrial 2-oxoglutarate/malate carrier protein (misc-1)
10. NADP + L-Malic acid => Pyruvic acid + Hydrogen + Carbon dioxide + NADPH; catalysed by NADP-dependent malic enzyme (men-1); EC 1.1.1.40; in Cytosol
11. NAD + L-Malic acid <=> Hydrogen Ion + NADH + Oxalacetic acid; catalysed by Malate dehydrogenase (mdh-1); in Cytoplasm

Linked pathways:
Fatty Acid Biosynthesis (SMP0000456) via Acetyl-CoA

Proteins:
Probable mitochondrial pyruvate carrier 1 (mpc-1, Q21828); Pyruvate carboxylase 1 (pyc-1, O17732); Malate dehydrogenase (mdh-1, Q9UAV5); Probable pyruvate dehydrogenase E1 component subunit alpha, mitochondrial (pdha-1, P52899); Pyruvate dehydrogenase E1 component subunit beta, mitochondrial (pdhb-1, O44451); Malic enzyme (men-1, Q9U296); Probable citrate synthase, mitochondrial (cts-1, P34575); Probable ATP-citrate synthase (acly-1, P53585); Mitochondrial 2-oxoglutarate/malate carrier protein (misc-1, P90992)

Metabolites:
Acetyl-CoA; Adenosine diphosphate; Adenosine triphosphate; Carbon dioxide; Citric acid; Coenzyme A; D-Glucose; Hydrogen; Hydrogen Ion; Hydrogen carbonate; L-Malic acid; NAD; NADH; NADP; NADPH; Oxalacetic acid; Phosphate; Pyruvic acid; Water

Description:
Acetyl-CoA is an important molecule, which is precursor to HMG CoA, which is a vital component in cholesterol and ketone synthesis. Acetyl CoA participates in the biosynthesis of fatty acids and sterols, in the oxidation of fatty acids and in the metabolism of many amino acids. It also acts as a biological acetylating agent. Acetyl-CoA is made in the mitochondria by metabolizing fatty acids, and the oxidation of pyruvate of acetyl-CoA. When the body has an excess of ATP, the energy in acetyl-Coa can be stored in the form of fatty acids. Acetyl-CoA must cross the mitochondrial membrane to the cytosol, where fatty acid synthesis takes place. Acetyl-CoA is combined with oxalacetic acid by the enzyme citrate synthase, creating citric acid. Citric acid is then transported out of the mitochondria, to the cytosol, where the enzyme citrate lyase converts citric acid back into acetyl-CoA and oxalacetic acid. Malate dehydrogenase reduces oxalacetic acid to malate, which then is either transported back into the mitochondria by the malate-alpha ketoglutarate transporter or oxidized to pyruvate by malic enzyme. Pyruvate can then be transported back into the mitochondria and undergo decarboxylation into oxalacetic acid. Malate can also be used to create NADH by the conversion of malate to oxalacetic acid by malate dehydrogenase.

References:
PMID 9851916, PMID 11761713, PMID 23438705, PMID 21884719, PMID 21448454

Pathway: Transfer of Acetyl Groups into Mitochondria (SMP0087492, PW088511)